AGORA2 Proteus vulgaris FDAARGOS 556, a genome-scale metabolic model of Proteus vulgaris FDAARGOS 556: subsystems with one or two reactions
Reactions are grouped by the subsystem they have in other AGORA2 strains.

Benzoate degradation
- 2-Hydroxymuconate <-> 4-Oxalocrotonate in the cytoplasm. 4-oxalocrotonate tautomerase (EC 5.3.2.6), encoded by Proteus_vulgaris_FDAARGOS_556__.RAST.CDS.3195.

Carbon fixation pathways in prokaryotes
- 3-hydroxypropanoyl-CoA(4-) <-> H2O + acryloyl-CoA(4-) in the cytoplasm. 3-Hydroxypropionyl-CoA hydro-lyase, encoded by Proteus_vulgaris_FDAARGOS_556__.RAST.CDS.3857 or Proteus_vulgaris_FDAARGOS_556__.RAST.CDS.2241.

Aminobenzoate degradation
- 4-nitrophenyl phosphate(2-) + H2O -> H+ + phosphate + 4-Hydroxynitrobenzene, p-Nitrophenol in the cytoplasm. 4-Nitrophenyl phosphate phosphohydrolase (EC 3.1.3.1, 3.1.3.2, 3.1.3.41), encoded by Proteus_vulgaris_FDAARGOS_556__.RAST.CDS.148 or Proteus_vulgaris_FDAARGOS_556__.RAST.CDS.2879 or Proteus_vulgaris_FDAARGOS_556__.RAST.CDS.407.

Beta-alanine metabolism
- L-aspartate + H+ -> beta-alanine + CO2 in the cytoplasm. Aspartate 1-Decarboxylase (EC 4.1.1.11, 4.1.1.15), encoded by Proteus_vulgaris_FDAARGOS_556__.RAST.CDS.335.

Others
- L-Carnitinyl-CoA <-> crotonobetainyl-CoA + H2O in the cytoplasm. Carnityl-CoA dehydratse (EC 4.2.1.149), encoded by Proteus_vulgaris_FDAARGOS_556__.RAST.CDS.2940.
- H2O + Peptide-L-methionine + Oxidized thioredoxin <-> Peptide-L-methionine (R)-S-oxide + Reduced thioredoxin in the cytoplasm. Peptide-methionine thioredoxin-disulfide S-oxidoreductase, encoded by Proteus_vulgaris_FDAARGOS_556__.RAST.CDS.1660.

Nucleotide sugar metabolism
- dTTP + D-Glucose 1-phosphate + H+ -> dTDP-glucose(2-) + Diphosphate in the cytoplasm. Glucose-1-Phosphate Thymidylyltransferase (EC 2.7.7.24), encoded by Proteus_vulgaris_FDAARGOS_556__.RAST.CDS.3635.
- dTDP-glucose(2-) -> dTDP-4-dehydro-6-deoxy-alpha-D-glucose(2-) + H2O in the cytoplasm. DTDPglucose 4, 6-Dehydratase (EC 4.2.1.46), encoded by Proteus_vulgaris_FDAARGOS_556__.RAST.CDS.3634.

tRNA Charging
- L-Glutamyl-tRNA(Glu) + H+ + NADPH -> L-Glutamate 1-semialdehyde + NADP+ + tRNA (Glu) in the cytoplasm. glutamyl-tRNA reductase (EC 1.2.1.70), encoded by Proteus_vulgaris_FDAARGOS_556__.RAST.CDS.1570.
- ATP + L-glutamate + tRNA (Glu) -> AMP + L-Glutamyl-tRNA(Glu) + Diphosphate in the cytoplasm. Glutamyl-tRNA synthetase (EC 6.1.1.17), encoded by Proteus_vulgaris_FDAARGOS_556__.RAST.CDS.2254.

Tetrahydrobiopterin metabolism
- GTP + H2O -> 7,8-dihydroneopterin 3-triphosphate(4-) + Formate + H+ in the cytoplasm. GTP Cyclohydrolase I (EC 3.5.4.16), encoded by Proteus_vulgaris_FDAARGOS_556__.RAST.CDS.685.

Miscellaneous
- CO2 + H2O <-> H+ + Bicarbonate in the cytoplasm. Carboxylic Acid Dissociation (EC 4.2.1.1), encoded by Proteus_vulgaris_FDAARGOS_556__.RAST.CDS.302.

Drug metabolism
- ATP [cytoplasm] + H2O [cytoplasm] + potassium [periplasm] -> ADP [cytoplasm] + H+ [periplasm] + potassium [cytoplasm] + phosphate [cytoplasm]. H+/K+ Gastric/Non-Gastric P-ATPase And ABC ATPase, periplasmatic (EC 3.6.3.10, 3.6.3.12), no gene assigned.
- 2 H+ [periplasm] + NADH [cytoplasm] + NADP+ [cytoplasm] -> 2 H+ [cytoplasm] + NAD+ [cytoplasm] + NADPH [cytoplasm]. NAD(P) transhydrogenase, periplasmatic (EC 1.6.1.1), no gene assigned.

Squalene and cholesterol synthesis
- Isopentenyl diphosphate <-> Dimethylallyl diphosphate in the cytoplasm. Isopentenyl-Diphosphate D-Isomerase (EC 5.3.3.2), encoded by Proteus_vulgaris_FDAARGOS_556__.RAST.CDS.3120.

Nitrogen metabolism
- NADH + 2 Nitric oxide + 2 O2 -> H+ + NAD+ + 2 Nitrate in the cytoplasm. nitric oxide dioxygenase (EC 1.14.12.17), encoded by Proteus_vulgaris_FDAARGOS_556__.RAST.CDS.2303.
- NADPH + 2 Nitric oxide + 2 O2 -> H+ + NADP+ + 2 Nitrate in the cytoplasm. nitric oxide dioxygenase (EC 1.14.12.17), encoded by Proteus_vulgaris_FDAARGOS_556__.RAST.CDS.2303.

Oxidative phosphorylation
- H2O + Diphosphate -> H+ + 2 phosphate in the cytoplasm. Inorganic Diphosphatase (EC 3.6.1.1), encoded by Proteus_vulgaris_FDAARGOS_556__.RAST.CDS.3712.

Plant polysaccharide degradation
- H2O + Raffinose -> D-Fructose + Melibiose in the cytoplasm. raffinose hydrolyzing enzyme (EC 3.2.1.26), encoded by Proteus_vulgaris_FDAARGOS_556__.RAST.CDS.1405.
- H2O + Sucrose -> D-Fructose + D-glucose in the cytoplasm. sucrose hydrolyzing enzyme (EC 3.2.1.26), encoded by Proteus_vulgaris_FDAARGOS_556__.RAST.CDS.3187.

Lipoate metabolism
- ATP + Lipoate <-> lipoyl-AMP(1-) + Diphosphate in the cytoplasm. RE1944 (EC 2.3.1.65), encoded by Proteus_vulgaris_FDAARGOS_556__.RAST.CDS.2885 or Proteus_vulgaris_FDAARGOS_556__.RAST.CDS.1164.

Selenoamino acid metabolism
- ATP + H2O + Selenide -> AMP + phosphate + Selenophosphate in the cytoplasm. Selenophosphate Synthase (EC 2.7.9.3), encoded by Proteus_vulgaris_FDAARGOS_556__.RAST.CDS.1654.